Carbohydrate metabolism > nucleotide sugar biosynthesis > GDP-D-mannose biosynthesis > GDP-D-mannose pyrophosphorylase activator (KONJAC)
Secale cereale, MapMan bin assignment (PLAZA 5.0)

Identifier: 3.13.1.2
Parent bin: Carbohydrate metabolism > nucleotide sugar biosynthesis > GDP-D-mannose biosynthesis

Genes assigned to this bin (1):
- GWHGASIY038072
